One subsystem of KBase model GCF_000172995.2, a genome-scale metabolic model of Halogeometricum borinquense DSM 11551: 8 reactions and 7 genes.
The model file names no subsystems; reactions are grouped by the subsystem or pathway that their identifiers have in BiGG, VMH, KEGG or MetaCyc, so a group may be only a fragment of its pathway.

- H2O + Acetyl-CoA + 3-Methyl-2-oxobutanoate => CoA + H+ + 2-Isopropylmalate in the cytosol. acetyl-CoA:3-methyl-2-oxobutanoate C-acetyltransferase (thioester-hydrolysing, carboxymethyl-forming) (EC 2.3.3.13, 4.1.3.12), encoded by HBOR_RS08335 and HBOR_RS12390.
- 2-Isopropylmalate <=> H2O + 2-Isopropylmaleate in the cytosol. 2-Isopropylmalate hydro-lyase (EC 4.2.1.33), encoded by leuD [HBOR_RS08370] or leuC [HBOR_RS08365] or (leuD [HBOR_RS08370] and leuC [HBOR_RS08365]).
- 3-Isopropylmalate <=> H2O + 2-Isopropylmaleate in the cytosol. 3-Isopropylmalate hydro-lyase (EC 4.2.1.33), encoded by leuD [HBOR_RS08370] or leuC [HBOR_RS08365] or (leuD [HBOR_RS08370] and leuC [HBOR_RS08365]).
- 2-Aceto-2-hydroxybutanoate <=> (R)-3-Hydroxy-3-methyl-2-oxopentanoate in the cytosol. (S)-2-Aceto-2-hydroxybutanoate:NADP+ oxidoreductase (isomerizing) (EC 1.1.1.86, 5.4.99.3), encoded by ilvC [HBOR_RS08355].
- NADP + 2,3-Dihydroxy-3-methylvalerate <=> NADPH + H+ + (R)-3-Hydroxy-3-methyl-2-oxopentanoate in the cytosol. (R)-2,3-Dihydroxy-3-methylpentanoate:NADP+ oxidoreductase (isomerizing) (EC 1.1.1.86), encoded by ilvC [HBOR_RS08355].
- NAD + 3-Isopropylmalate <=> NADH + H+ + 2-isopropyl-3-oxosuccinate in the cytosol. 3-Isopropylmalate:NAD+ oxidoreductase (EC 1.1.1.85), encoded by leuB [HBOR_RS08375].
- 2,3-Dihydroxy-3-methylvalerate => H2O + 3MOP in the cytosol. (R)-2,3-Dihydroxy-3-methylpentanoate hydro-lyase (EC 4.2.1.9), encoded by ilvD [HBOR_RS04475].
- NADP + 2,3-Dihydroxy-isovalerate <=> NADPH + H+ + 2-Oxo-3-hydroxyisovalerate in the cytosol. (R)-2,3-Dihydroxy-3-methylbutanoate:NADP+ oxidoreductase (isomerizing) (EC 1.1.1.86), encoded by ilvC [HBOR_RS08355].

Subsystem: Valine, leucine and isoleucine biosynthesis